Polypeptide chain elongation in Alkaliphilus pronyensis

Class: Protein biosynthesis. Proteins placed by automatic annotation (unreviewed entries).

Other members. Genes: efp (F8154_03525, A0A6I0FGM3)
